Taurine and hypotaurine metabolism - Leptospirillum ferrooxidans
KEGG pathway lfc00430
Organism: Leptospirillum ferrooxidans (Prokaryotes > Bacteria > Nitrospirota > Leptospirillum)
Derived from the reference map by orthology, which does not show that the pathway is active here.
Class: Metabolism > Metabolism of other amino acids

[Phosphate acetyltransferase-acetate kinase pathway, acetyl-CoA => acetate (module M00579, complete in this genome)]
1. Acetyl-CoA <=> Acetyl phosphate. Acetyl-CoA + Orthophosphate <=> CoA + Acetyl phosphate (R00230, EC 2.3.1.8). Catalysed by phosphate acetyltransferase: LFE_0045.
2. Acetyl phosphate <=> Acetate. ATP + Acetate <=> ADP + Acetyl phosphate (R00315, EC 2.7.2.1). Catalysed by acetate kinase: LFE_1820.

[Further reactions]
  L-Cysteate => Taurine. L-Cysteate <=> Taurine + CO2 (R01682, EC 4.1.1.15). Catalysed by glutamate decarboxylase: LFE_0950.
  3-Sulfino-L-alanine => Hypotaurine. 3-Sulfino-L-alanine <=> Hypotaurine + CO2 (R02466, EC 4.1.1.15). Catalysed by glutamate decarboxylase: LFE_0950.

[Modules complete in this genome]
  Phosphate acetyltransferase-acetate kinase pathway, acetyl-CoA => acetate (M00579)
